Inorganic Ion Transport and Metabolism in Bradyrhizobium erythrophlei GAS401
Subsystem of EMBL GEMs Bradyrhizobium erythrophlei GAS401, a genome-scale metabolic model of Bradyrhizobium erythrophlei GAS401. It holds 37 reactions and 28 genes.
The model file names no subsystems; reactions are grouped by the subsystem or pathway that their identifiers have in BiGG, VMH, KEGG or MetaCyc, so a group may be only a fragment of its pathway.

reaction | equation | compartment | EC | gene rule | PMID
Arsenate reductase | Arsenate + 2 Reduced glutathione -> Arsenite + Oxidized glutathione + H2O | cytosol | 1.20.4.1 | WP_072825406.1 | -
Calcium (Ca+2) transport out via proton antiport (periplasm) | Calcium [cytosol] + H+ [periplasm] -> H+ [cytosol] + Calcium [periplasm] | several | - | WP_072825999.1 | -
Chloride transport out via proton antiport (2:1) (periplasm) | H+ [cytosol] + 2 Chloride [periplasm] -> 2 Chloride [cytosol] + H+ [periplasm] | several | - | WP_072819776.1 | -
Copper (Cu+2) ABC transporter (periplasm) | ATP [cytosol] + Cu2+ [cytosol] + H2O [cytosol] -> ADP [cytosol] + H+ [cytosol] + Phosphate [cytosol] + Cu2+ [periplasm] | several | 3.6.3.4 | WP_072821491.1 | -
FMNH2-dependent monooxygenase | Reduced FMN + Isethionic acid + O2 -> FMN + Glycolaldehyde + H+ + H2O + Sulfite | cytosol | 1.14.14.5 | WP_072816010.1 or WP_072820057.1 or WP_072823911.1 | -
FMNH2-dependent monooxygenase (methanesulfonate) | Reduced FMN + Methanesulfonate + O2 -> Formaldehyde + FMN + H+ + H2O + Sulfite | cytosol | 1.14.14.5 | WP_072816010.1 or WP_072820057.1 or WP_072823911.1 | -
FMNH2-dependent monooxygenase (ethanesulfonate) | Ethanesulfonate + Reduced FMN + O2 -> Acetaldehyde + FMN + H+ + H2O + Sulfite | cytosol | - | WP_072816010.1 or WP_072820057.1 or WP_072823911.1 | -
FMNH2-dependent monooxygenase (butanesulfonate) | Butanesulfonate + Reduced FMN + O2 -> Butanal + FMN + H+ + H2O + Sulfite | cytosol | 1.14.14.5 | WP_072816010.1 or WP_072820057.1 or WP_072823911.1 | -
FMNH2-dependent monooxygenase (sulfoacetate) | Reduced FMN + O2 + Sulfoacetate -> FMN + Glyoxylate + H+ + H2O + Sulfite | cytosol | - | WP_072816010.1 or WP_072820057.1 or WP_072823911.1 | -
Fe-enterobactin transport via ABC system (periplasm) | ATP [cytosol] + H2O [cytosol] + Fe-enterobactin [periplasm] -> ADP [cytosol] + Fe-enterobactin [cytosol] + H+ [cytosol] + Phosphate [cytosol] | several | 3.6.3.34 | - | -
Fe-enterobactin reduction (Fe(III)-unloading) | FADH2 + 2 Fe-enterobactin -> 2 Enterochelin + FAD + 2 Fe2+ + 2 H+ | cytosol | - | - | -
Iron (Fe+2) transport out via proton antiport (periplasm) | Fe2+ [cytosol] + H+ [periplasm] -> H+ [cytosol] + Fe2+ [periplasm] | several | - | WP_072816130.1 | -
Iron (II) transport via ABC system (periplasm) | ATP [cytosol] + H2O [cytosol] + Fe2+ [periplasm] -> ADP [cytosol] + Fe2+ [cytosol] + H+ [cytosol] + Phosphate [cytosol] | several | - | WP_083587779.1 | -
Enterochelin transport (secretion periplasm) | Enterochelin [periplasm] + H+ [periplasm] -> H+ [cytosol] + Enterochelin [extracellular space] | several | - | WP_072817923.1 or WP_072818703.1 | -
Magnesium (+2) transport in via diffusion | Magnesium [periplasm] -> Magnesium [cytosol] | several | - | WP_072816885.1 | -
Magnesium (Mg+2) ABC transporter (ubtake, periplasm) | ATP [cytosol] + H2O [cytosol] + Magnesium [periplasm] -> ADP [cytosol] + H+ [cytosol] + Magnesium [cytosol] + Phosphate [cytosol] | several | 3.6.3.2 | WP_072819012.1 | -
Manganese (Mn+2) transport out via proton antiport (periplasm) | Mn2+ [cytosol] + H+ [periplasm] -> H+ [cytosol] + Mn2+ [periplasm] | several | - | WP_072816130.1 or WP_072819014.1 | -
Molybdate transport via ABC system (periplasm) | ATP [cytosol] + H2O [cytosol] + Molybdate [periplasm] -> ADP [cytosol] + H+ [cytosol] + Molybdate [cytosol] + Phosphate [cytosol] | several | 3.6.3.29 | WP_072819044.1 and WP_072819046.1 and WP_072819047.1 | -
Sodium transport out via proton antiport (cytoplasm to periplasm) | Sodium [cytosol] + H+ [periplasm] -> H+ [cytosol] + Sodium [periplasm] | several | - | WP_072819041.1 or WP_072820690.1 | -
Ammonia reversible transport (periplasm) | Ammonium [periplasm] <-> Ammonium [cytosol] | several | - | WP_072818362.1 (can also be spontaneous) | -
Nitrate transport in via nitrite antiport (periplasm) | Nitrite [cytosol] + Nitrate [periplasm] -> Nitrate [cytosol] + Nitrite [periplasm] | several | - | WP_072816545.1 | -
Phosphate reversible transport via symport (periplasm) | H+ [periplasm] + Phosphate [periplasm] <-> H+ [cytosol] + Phosphate [cytosol] | several | - | WP_072825394.1 or WP_072825737.1 | -
Phosphate transport via ABC system (uptake, periplasm) | ATP [cytosol] + H2O [cytosol] + Phosphate [periplasm] -> ADP [cytosol] + H+ [cytosol] + 2 Phosphate [cytosol] | several | 3.6.3.27 | WP_072817920.1 and WP_072817921.1 and WP_072817922.1 and WP_072817923.1 | -
Salmochelin S4 Fe III transport via ABC system periplasm | ATP [cytosol] + H2O [cytosol] + Salmochelin-S4-Fe-III [periplasm] -> ADP [cytosol] + H+ [cytosol] + Phosphate [cytosol] + Salmochelin-S4-Fe-III [cytosol] | several | - | - | -
Salmochelin S4 Fe III reduction Fe III unloading | FADH2 + 2 Salmochelin-S4-Fe-III -> FAD + 2 Fe2+ + 2 H+ + 2 Salmochelin-S4 | cytosol | - | - | -
Salmochelin S4 transport secretion periplasm | H+ [periplasm] + Salmochelin-S4 [periplasm] -> H+ [cytosol] + Salmochelin-S4 [extracellular space] | several | - | - | -
Sulfate transport in via proton symport (periplasm to cytoplasm) | H+ [periplasm] + Sulfate [periplasm] -> H+ [cytosol] + Sulfate [cytosol] | several | - | WP_072817112.1 | -
Sulfate transport via ABC system (periplasm) | ATP [cytosol] + H2O [cytosol] + Sulfate [periplasm] -> ADP [cytosol] + H+ [cytosol] + Phosphate [cytosol] + Sulfate [cytosol] | several | 3.6.3.25 | WP_072819044.1 and WP_072819046.1 and WP_072819047.1 | -
Zinc (Zn+2) transport out via proton antiport (periplasm) | Zinc [cytosol] + H+ [periplasm] -> H+ [cytosol] + Zinc [periplasm] | several | - | WP_072816130.1 or WP_072819014.1 | -
Cadmium (Cd+2) transport out via proton antiport (periplasm) | Cadmium [cytosol] + H+ [periplasm] -> H+ [cytosol] + Cadmium [periplasm] | several | - | WP_072816130.1 or WP_072819014.1 | -
Cadmium (+2) transport in via permease (no H+) | Cadmium [periplasm] -> Cadmium [cytosol] | several | - | - | -
Cobalt (Co+2) transport out via proton antiport (periplasm) | Co2+ [cytosol] + H+ [periplasm] -> H+ [cytosol] + Co2+ [periplasm] | several | - | WP_072816130.1 or WP_072819014.1 | -
Cobalt transport in via permease (no H+) | Co2+ [periplasm] -> Co2+ [cytosol] | several | - | WP_072816885.1 | -
Potassium transport in via proton symport (periplasm) | H+ [periplasm] + Potassium [periplasm] -> H+ [cytosol] + Potassium [cytosol] | several | - | WP_072815803.1 | -
Potassium transport out via proton antiport (periplasm) | Potassium [cytosol] + H+ [periplasm] -> H+ [cytosol] + Potassium [periplasm] | several | - | WP_072820690.1 | -
Nickle (Ni+2) transport out via proton antiport (periplasm) | Nickel [cytosol] + H+ [periplasm] -> H+ [cytosol] + Nickel [periplasm] | several | - | WP_072816130.1 or WP_072819014.1 | -
Nickel (+2) transport in via permease (no H+) | Nickel [periplasm] -> Nickel [cytosol] | several | - | WP_072816885.1 | -

Genes: WP_072825406.1, WP_072825999.1, WP_072816130.1, WP_072819014.1, WP_072819776.1, WP_072816885.1, WP_072821491.1, WP_072816010.1, WP_072820057.1, WP_072823911.1, WP_083587779.1, WP_072817923.1, WP_072818703.1, WP_072815803.1, WP_072820690.1, WP_072819012.1, WP_072819044.1, WP_072819046.1, WP_072819047.1, WP_072819041.1, WP_072818362.1, WP_072816545.1, WP_072825394.1, WP_072825737.1, WP_072817920.1, WP_072817921.1, WP_072817922.1, WP_072817112.1